Lipooligosaccharide biosynthesis in Pelistega suis

Class: Bacterial outer membrane biogenesis. Proteins placed by automatic annotation (unreviewed entries).

Other members. Genes: HKX39_01865 (A0A849P5B9)
